L-leucine biosynthesis in Nocardia asteroides NBRC 15531

Class: Amino-acid biosynthesis. Proteins placed by automatic annotation (unreviewed entries).

Sub-pathway: L-leucine from 3-methyl-2-oxobutanoate
Step 1 of 4: 2-isopropylmalate synthase (EC 2.3.3.13). Genes: leuA (NCAST_25_01840, U5E551), leuA (NCAST_32_09830, U5E8T2)
  3-methyl-2-oxobutanoate + acetyl-CoA + H2O = (2S)-2-isopropylmalate + CoA + H(+) [RHEA:21524]
Step 2 of 4: 3-isopropylmalate dehydratase (EC 4.2.1.33). Genes: leuC (NCAST_05_03040, U5E340), leuD (NCAST_05_03050, U5E6C0)
  (2R,3S)-3-isopropylmalate = (2S)-2-isopropylmalate [RHEA:32287]
Step 3 of 4: 3-isopropylmalate dehydrogenase (EC 1.1.1.85). Genes: leuB (NCAST_05_02990, U5E339)
  (2R,3S)-3-isopropylmalate + NAD(+) = 4-methyl-2-oxopentanoate + CO2 + NADH [RHEA:32271]
Step 4 of 4: branched-chain-amino-acid transaminase (EC 2.6.1.42). Genes: ilvE (NCAST_18_01330, U5E7K9)
  L-valine + 2-oxoglutarate = 3-methyl-2-oxobutanoate + L-glutamate [RHEA:24813]
  L-leucine + 2-oxoglutarate = 4-methyl-2-oxopentanoate + L-glutamate [RHEA:18321]
  L-isoleucine + 2-oxoglutarate = (S)-3-methyl-2-oxopentanoate + L-glutamate [RHEA:24801]
